One subsystem of AGORA2 Fusobacterium nucleatum subsp vincentii ATCC 49256, a genome-scale metabolic model of Fusobacterium nucleatum subsp vincentii ATCC 49256, version 2.01: 18 reactions and 3 genes.

- L-alanyl-L-aspartate + Water <=> L-alanine + L-aspartate in the cytosol. Hydrolysis of L-alanyl-L-aspartate (EC 3.4.11.23), encoded by Fusobacterium_nucleatum_subsp_vincentii_ATCC_49256.RAST.CDS.1184 or Fusobacterium_nucleatum_subsp_vincentii_ATCC_49256.RAST.CDS.418 or Fusobacterium_nucleatum_subsp_vincentii_ATCC_49256.RAST.CDS.1650.
- L-alanyl-L-glutamine + Water <=> L-alanine + L-glutamine in the cytosol. Hydrolysis of L-alanyl-L-glutamine (EC 3.4.11.23), encoded by Fusobacterium_nucleatum_subsp_vincentii_ATCC_49256.RAST.CDS.1184 or Fusobacterium_nucleatum_subsp_vincentii_ATCC_49256.RAST.CDS.418 or Fusobacterium_nucleatum_subsp_vincentii_ATCC_49256.RAST.CDS.1650.
- L-alanyl-L-glutamate + Water <=> L-alanine + L-glutamate in the cytosol. Hydrolysis of L-alanyl-L-glutamate (EC 3.4.11.23), encoded by Fusobacterium_nucleatum_subsp_vincentii_ATCC_49256.RAST.CDS.1184 or Fusobacterium_nucleatum_subsp_vincentii_ATCC_49256.RAST.CDS.418 or Fusobacterium_nucleatum_subsp_vincentii_ATCC_49256.RAST.CDS.1650.
- L-alanylglycine + Water <=> L-alanine + Glycine in the cytosol. Hydrolysis of L-alanylglycine (EC 3.4.11.23), encoded by Fusobacterium_nucleatum_subsp_vincentii_ATCC_49256.RAST.CDS.1184 or Fusobacterium_nucleatum_subsp_vincentii_ATCC_49256.RAST.CDS.418 or Fusobacterium_nucleatum_subsp_vincentii_ATCC_49256.RAST.CDS.1650.
- L-alanyl-L-histidine + Water <=> L-alanine + L-histidine in the cytosol. Hydrolysis of L-alanyl-L-histidine (EC 3.4.11.23), encoded by Fusobacterium_nucleatum_subsp_vincentii_ATCC_49256.RAST.CDS.1184 or Fusobacterium_nucleatum_subsp_vincentii_ATCC_49256.RAST.CDS.418 or Fusobacterium_nucleatum_subsp_vincentii_ATCC_49256.RAST.CDS.1650.
- L-alanyl-L-leucine + Water <=> L-alanine + L-leucine in the cytosol. Hydrolysis of L-alanyl-L-leucine (EC 3.4.11.23), encoded by Fusobacterium_nucleatum_subsp_vincentii_ATCC_49256.RAST.CDS.1184 or Fusobacterium_nucleatum_subsp_vincentii_ATCC_49256.RAST.CDS.418 or Fusobacterium_nucleatum_subsp_vincentii_ATCC_49256.RAST.CDS.1650.
- L-alanyl-L-threonine + Water <=> L-alanine + L-threonine in the cytosol. Hydrolysis of L-alanyl-L-threonine (EC 3.4.11.23), encoded by Fusobacterium_nucleatum_subsp_vincentii_ATCC_49256.RAST.CDS.1184 or Fusobacterium_nucleatum_subsp_vincentii_ATCC_49256.RAST.CDS.418 or Fusobacterium_nucleatum_subsp_vincentii_ATCC_49256.RAST.CDS.1650.
- Water + L-methionyl-L-alanine <=> L-alanine + L-methionine in the cytosol. Hydrolysis of L-methionyl-L-alanine (EC 3.4.11.23), encoded by Fusobacterium_nucleatum_subsp_vincentii_ATCC_49256.RAST.CDS.1184 or Fusobacterium_nucleatum_subsp_vincentii_ATCC_49256.RAST.CDS.418 or Fusobacterium_nucleatum_subsp_vincentii_ATCC_49256.RAST.CDS.1650.
- Glycyl-L-methionine + Water <=> Glycine + L-methionine in the cytosol. Hydrolysis of Glycyl-L-methionine (EC 3.4.11.23), encoded by Fusobacterium_nucleatum_subsp_vincentii_ATCC_49256.RAST.CDS.1184 or Fusobacterium_nucleatum_subsp_vincentii_ATCC_49256.RAST.CDS.418 or Fusobacterium_nucleatum_subsp_vincentii_ATCC_49256.RAST.CDS.1650.
- Glycyl-L-asparagine + Water <=> L-asparagine + Glycine in the cytosol. Hydrolysis of Glycyl-L-asparagine (EC 3.4.11.23), encoded by Fusobacterium_nucleatum_subsp_vincentii_ATCC_49256.RAST.CDS.1184 or Fusobacterium_nucleatum_subsp_vincentii_ATCC_49256.RAST.CDS.418 or Fusobacterium_nucleatum_subsp_vincentii_ATCC_49256.RAST.CDS.1650.
- Glycyl-L-aspartate + Water <=> L-aspartate + Glycine in the cytosol. Hydrolysis of Glycyl-L-aspartate (EC 3.4.11.23), encoded by Fusobacterium_nucleatum_subsp_vincentii_ATCC_49256.RAST.CDS.1184 or Fusobacterium_nucleatum_subsp_vincentii_ATCC_49256.RAST.CDS.418 or Fusobacterium_nucleatum_subsp_vincentii_ATCC_49256.RAST.CDS.1650.
- Glycyl-L-glutamine + Water <=> L-glutamine + Glycine in the cytosol. Hydrolysis of Glycyl-L-glutamine (EC 3.4.11.23), encoded by Fusobacterium_nucleatum_subsp_vincentii_ATCC_49256.RAST.CDS.1184 or Fusobacterium_nucleatum_subsp_vincentii_ATCC_49256.RAST.CDS.418 or Fusobacterium_nucleatum_subsp_vincentii_ATCC_49256.RAST.CDS.1650.
- Glycyl-L-glutamate + Water <=> L-glutamate + Glycine in the cytosol. Hydrolysis of Glycyl-L-glutamate (EC 3.4.11.23), encoded by Fusobacterium_nucleatum_subsp_vincentii_ATCC_49256.RAST.CDS.1184 or Fusobacterium_nucleatum_subsp_vincentii_ATCC_49256.RAST.CDS.418 or Fusobacterium_nucleatum_subsp_vincentii_ATCC_49256.RAST.CDS.1650.
- Glycylleucine + Water <=> Glycine + L-leucine in the cytosol. Hydrolysis of Glycylleucine (EC 3.4.11.2), encoded by Fusobacterium_nucleatum_subsp_vincentii_ATCC_49256.RAST.CDS.1184 or Fusobacterium_nucleatum_subsp_vincentii_ATCC_49256.RAST.CDS.418 or Fusobacterium_nucleatum_subsp_vincentii_ATCC_49256.RAST.CDS.1650.
- Glycylphenylalanine + Water <=> Glycine + L-phenylalanine in the cytosol. Hydrolysis of Glycylphenylalanine (EC 3.4.11.2), encoded by Fusobacterium_nucleatum_subsp_vincentii_ATCC_49256.RAST.CDS.1184 or Fusobacterium_nucleatum_subsp_vincentii_ATCC_49256.RAST.CDS.418 or Fusobacterium_nucleatum_subsp_vincentii_ATCC_49256.RAST.CDS.1650.
- Glycylproline + Water <=> Glycine + L-proline in the cytosol. Hydrolysis of Prolylglycine (EC 3.4.13.18), encoded by Fusobacterium_nucleatum_subsp_vincentii_ATCC_49256.RAST.CDS.1184 or Fusobacterium_nucleatum_subsp_vincentii_ATCC_49256.RAST.CDS.418 or Fusobacterium_nucleatum_subsp_vincentii_ATCC_49256.RAST.CDS.1650.
- Glycyl-L-tyrosine + Water <=> Glycine + L-tyrosine in the cytosol. Hydrolysis of Glycyl-L-tyrosine (EC 3.4.11.23), encoded by Fusobacterium_nucleatum_subsp_vincentii_ATCC_49256.RAST.CDS.1184 or Fusobacterium_nucleatum_subsp_vincentii_ATCC_49256.RAST.CDS.418 or Fusobacterium_nucleatum_subsp_vincentii_ATCC_49256.RAST.CDS.1650.
- Gly-Cys + Water => L-cysteine + Glycine in the cytosol. Gly-Cys aminopeptidase, encoded by Fusobacterium_nucleatum_subsp_vincentii_ATCC_49256.RAST.CDS.1184 or Fusobacterium_nucleatum_subsp_vincentii_ATCC_49256.RAST.CDS.418 or Fusobacterium_nucleatum_subsp_vincentii_ATCC_49256.RAST.CDS.1650.

Subsystem: Peptide metabolism